Glyoxylate cycle in Dickeya parazeae Ech586

Class: Carbohydrate metabolism. Proteins placed by automatic annotation (unreviewed entries).

Sub-pathway: (S)-malate from isocitrate
Step 2 of 2: malate synthase (EC 2.3.3.9). Genes: Dd586_3694 (D2BXE9)
  glyoxylate + acetyl-CoA + H2O = (S)-malate + CoA + H(+) [RHEA:18181]
